L-kynurenine degradation in Woeseia oceani

Class: Amino-acid degradation. Proteins placed by automatic annotation (unreviewed entries).

Sub-pathway: L-alanine and anthranilate from L-kynurenine
Step 1 of 1: kynureninase (EC 3.7.1.3). Genes: kynU (BA177_04330, A0A193LDT4)
  3-hydroxy-L-kynurenine + H2O = 3-hydroxyanthranilate + L-alanine + H(+) [RHEA:25143]
  L-kynurenine + H2O = anthranilate + L-alanine + H(+) [RHEA:16813]
